Organism: Oropetium thomaeum
Source: OthomaeumCyc enzyme list, placed on PMN pathways by enzyme name (computationally predicted pathway/genome database)

Reaction steps:
1. (+)-dihydrokaempferol + NADPH + dioxygen => (+)-taxifolin + NADP+ + H2O (EC 1.14.13.21)
   enzyme: flavonoid 3'-monooxygenase, encoded by Oropetium_20150105_05775, Oropetium_20150105_26302
2. (2S)-eriodictyol + dioxygen + 2-oxoglutarate => (+)-taxifolin + CO2 + succinate (EC 1.14.11.9)
   no enzyme is linked to this step in the database
3. (+)-taxifolin + NADPH + 2 H+ => (2R,3S,4S)-leucocyanidin + NADP+ (EC 1.1.1.219)
   enzyme: dihydroflavonol 4-reductase, encoded by Oropetium_20150105_05490, Oropetium_20150105_05491, Oropetium_20150105_15561, Oropetium_20150105_11844
   follows step 1
4. (+)-dihydrokaempferol + NADPH + H+ => (2R,3S,4S)-leucopelargonidin + NADP+ (EC 1.1.1.219)
   no enzyme is linked to this step in the database

Genes (6): Oropetium_20150105_05775, Oropetium_20150105_26302, Oropetium_20150105_05490, Oropetium_20150105_05491, Oropetium_20150105_15561, Oropetium_20150105_11844

This is the pathway leucopelargonidin and leucocyanidin biosynthesis

Identifier: PWY1F-823
Pathway class: Leucoanthocyanidin (flavan-3,4-diols) Biosynthesis
Linked pathways: proanthocyanidins biosynthesis from flavanols -> anthocyanin biosynthesis; (2R,3S,4S)-leucocyanidin -> proanthocyanidins biosynthesis from flavanols -> anthocyanin biosynthesis; (2R,3S,4S)-leucopelargonidin -> proanthocyanidins biosynthesis from flavanols -> anthocyanin biosynthesis; (+)-dihydrokaempferol -> flavonoid biosynthesis; (2S)-naringenin -> flavonoid biosynthesis
Evidence in the reference record: experimental
References: PMID 12828368, 12435592, 15720617, 11402179, 11287230, 10504566, 10536025, 8223617, 8685272, 11030432

Summary (from the reference record of this pathway):
General background: Leucoanthocyanidins such as leucopelargonidin and leucocyanidin are colorless intermediates in the biosynthetic course to build up the corresponding colored anthocyanins (anthocyanin biosynthesis) [PMID 12828368]. Leucoanthocyanidins are compounds at a branch-point embedded in that metabolic sequence. They either can be oxidized to form anthocyanins or can be reduced to serve as precursors for catechins and proanthocyanins (proanthocyanidins biosynthesis from flavanols) [PMID 12435592] [PMID 15720617]. As such leucoanthocyanidins represent an important regulatory point to feed a range of flavonoid subclasses of diverse biological properties [PMID 11402179]. Flavonoids are extensively modified by a number of reactions such as hydroxylation, methylation, glycosylation and acylation. The hydroxylation of the flavonoid B-ring at the 3',4' or 5' position leads to a variety of flavonoids contributing to different colors of flowers and seeds [PMID 11287230]. The monohydroxylated leucopelargonidin and the dihydroxylated leucocyanidin give rise to anthocyanins adding red/pink colors to a broad variety of plants, including Arabidopsis thaliana [PMID 10504566] [PMID 10536025]. About the pathway: Leucopelargonidin and leucocyanidin derive from dihydrokaempferol and dihydroquercetin, respectively which, in turn are either formed by a Fe2+/oxoglutarate-dependent hydroxylation of naringenin to generate dihydrokaempferol and eriodictyol to make dihydroquercetin [PMID 8223617] [PMID 8685272] or a cytochrome P450-dependent monooxygenase (flavonoid 3'hydroxylase) which hydroxylates dihydrokaempferol to form dihydroquercetin [PMID 11030432]. The discernible step in the biosynthetic route towards leucoanthocyanidins is the stereospecific reduction of (2R,3R)-dihydroflavonols carried out by dihydroflavonol 4-reductase. The enzyme exhibits a pronounced substrate specificity which determines a visible pattern of anthocyanins, catechins and proanthocyanidins indicative for certain species [PMID 12435592]. The lack of the B-ring modifying enzyme flavonoid 3',5'-hydroxylase catalyzing the formation of 3',4',5'-pentahydroxylated compounds and derivatives thereof (e.g. dihydromyricetin) in Arabidopsis [PMID 10536025] prevents the biosynthesis of the glucosylated anthocyanidins delphinidin, petunidin and malvidin, contributing to the blue/violet colors in plants (compare leucodelphinidin biosynthesis).
